MapMan bin: Photosynthesis > photophosphorylation > photosystem II > photosynthetic acclimation
Species: Calamus simplicifolius
Database: MapMan bin assignment (PLAZA 5.0)
Identifier: 1.1.1.5
Parent bin: Photosynthesis > photophosphorylation > photosystem II
Child terms with annotated genes: Photosynthesis > photophosphorylation > photosystem II > photosynthetic acclimation > regulatory phosphorylation (5); Photosynthesis > photophosphorylation > photosystem II > photosynthetic acclimation > regulatory acetylation (1); Photosynthesis > photophosphorylation > photosystem II > photosynthetic acclimation > non-photochemical quenching (NPQ) (12); Photosynthesis > photophosphorylation > photosystem II > photosynthetic acclimation > thylakoid grana stacking (8); Photosynthesis > photophosphorylation > photosystem II > photosynthetic acclimation > acclimation factor activities (6)

Photosynthesis > photophosphorylation > photosystem II > photosynthetic acclimation > regulatory phosphorylation (5):
CALSI_Maker00015685, CALSI_Maker00016004, CALSI_Maker00022424, CALSI_Maker00022955, CALSI_Maker00040264

Photosynthesis > photophosphorylation > photosystem II > photosynthetic acclimation > regulatory acetylation (1):
CALSI_Maker00008231

Photosynthesis > photophosphorylation > photosystem II > photosynthetic acclimation > non-photochemical quenching (NPQ) (12):
CALSI_Maker00001565 CALSI_Maker00012269 CALSI_Maker00016049 CALSI_Maker00019680 CALSI_Maker00019885 CALSI_Maker00024069 CALSI_Maker00024172 CALSI_Maker00035976 CALSI_Maker00037401 CALSI_Maker00038691 CALSI_Maker00040558 CALSI_Maker00040570

Photosynthesis > photophosphorylation > photosystem II > photosynthetic acclimation > thylakoid grana stacking (8):
CALSI_Maker00006073, CALSI_Maker00014413, CALSI_Maker00008810, CALSI_Maker00021156, CALSI_Maker00030825, CALSI_Maker00015457, CALSI_Maker00038223, CALSI_Maker00044686

Photosynthesis > photophosphorylation > photosystem II > photosynthetic acclimation > acclimation factor activities (6):
CALSI_Maker00005712, CALSI_Maker00007752, CALSI_Maker00008856, CALSI_Maker00020591, CALSI_Maker00028992, CALSI_Maker00031488
